MapMan bin: Chromatin organisation > nucleosome remodeling > other chromatin remodeling activities > Rad5/16-like group > chromatin remodeling factor (Rad5)
Species: Pisum sativum
Database: MapMan bin assignment (PLAZA 5.0)
Identifier: 12.4.8.3.1
Parent bin: Chromatin organisation > nucleosome remodeling > other chromatin remodeling activities > Rad5/16-like group

Genes assigned to this bin (2):
- Psat3g080400
- Psat7g240080
